Biotin biosynthesis in Syntrophus gentianae

Class: Cofactor biosynthesis. Proteins placed by automatic annotation (unreviewed entries).

Sub-pathway: 7,8-diaminononanoate from 8-amino-7-oxononanoate (SAM route)
Step 1 of 1: adenosylmethionine--8-amino-7-oxononanoate transaminase (EC 2.6.1.62). Genes: bioA (SAMN04489760_101187, A0A1H7UI02)
  (8S)-8-amino-7-oxononanoate + S-adenosyl-L-methionine = S-adenosyl-4-methylsulfanyl-2-oxobutanoate + (7R,8S)-7,8-diammoniononanoate [RHEA:16861]

Sub-pathway: biotin from 7,8-diaminononanoate
Step 1 of 2: dethiobiotin synthase (EC 6.3.3.3). Genes: bioD (SAMN04489760_101180, A0A1H7UH87)
  (7R,8S)-7,8-diammoniononanoate + CO2 + ATP = (4R,5S)-dethiobiotin + ADP + phosphate + 3 H(+) [RHEA:15805]
  (7R,8S)-8-amino-7-(carboxyamino)nonanoate + ATP = (4R,5S)-dethiobiotin + ADP + phosphate + H(+) [RHEA:63684]
Step 2 of 2: biotin synthase (EC 2.8.1.6). Genes: bioB (SAMN04489760_11317, A0A1H7Y1I2)
  (4R,5S)-dethiobiotin + (sulfur carrier)-SH + 2 reduced [2Fe-2S]-[ferredoxin] + 2 S-adenosyl-L-methionine = (sulfur carrier)-H + biotin + 2 5'-deoxyadenosine + 2 L-methionine + 2 oxidized [2Fe-2S]-[ferredoxin] [RHEA:22060]
